7,8-dihydroneopterin triphosphate biosynthesis in Devosia enhydra

Class: Cofactor biosynthesis. Proteins placed by automatic annotation (unreviewed entries).

Sub-pathway: 7,8-dihydroneopterin triphosphate from GTP
Step 1 of 1: GTP cyclohydrolase I (EC 3.5.4.16). Genes: folE (SAMN02983003_1618, A0A1K2HWG9)
  GTP + H2O = 7,8-dihydroneopterin 3'-triphosphate + formate + H(+) [RHEA:17473]
